Organism: Planococcus salinus. Proteins placed by automatic annotation (unreviewed entries).

Member: tRNA (guanine(46)-N(7))-methyltransferase (EC 2.1.1.33). Genes: trmB (EEX84_00100, A0A3M8PAT1)
  guanosine(46) in tRNA + S-adenosyl-L-methionine = N(7)-methylguanosine(46) in tRNA + S-adenosyl-L-homocysteine [RHEA:42708]

Pathway: N(7)-methylguanine-tRNA biosynthesis (trna modification) in Planococcus salinus.
